Phospholipid biosynthesis in Aureibaculum algae 10Alg 115

Genome GCF_006065315.1 (Bacteroidota); 6 of 8 orthologous groups present.

- PlsB, Glycerol-3-phosphate O-acyltransferase (COG2937; EC 2.3.1.15): FF125_RS14275 (WP_138950398.1, 376 aa)
  sn-glycerol 3-phosphate + an acyl-CoA = a 1-acyl-sn-glycero-3-phosphate + CoA
- PlsC, 1-acyl-sn-glycerol-3-phosphate acyltransferase (COG0204; EC 2.3.1.51): FF125_RS00850 (WP_138948012.1, 248 aa), FF125_RS10235 (WP_138949678.1, 184 aa), FF125_RS14055 (WP_138950359.1, 269 aa), FF125_RS14450 (WP_138950432.1, 1230 aa), FF125_RS16585 (WP_175418946.1, 346 aa), FF125_RS20055 (WP_138951778.1, 245 aa)
  a 1-acyl-sn-glycero-3-phosphate + an acyl-CoA = a 1,2-diacyl-sn-glycero-3-phosphate + CoA
- Cls, Phosphatidylserine/phosphatidylglycerophosphate/cardiolipin synthase (COG1502; EC 2.7.8.8): FF125_RS12260 (WP_138950036.1, 473 aa), FF125_RS15865 (WP_138950715.1, 515 aa)
  a CDP-1,2-diacyl-sn-glycerol + L-serine = a 1,2-diacyl-sn-glycero-3-phospho-L-serine + CMP + H(+)
- Psd, Phosphatidylserine decarboxylase (COG0688; EC 4.1.1.65): FF125_RS05910 (WP_138948905.1, 217 aa)
  a 1,2-diacyl-sn-glycero-3-phospho-L-serine + H(+) = a 1,2-diacyl-sn-glycero-3-phosphoethanolamine + CO2
- PgsA, Phosphatidylglycerophosphate synthase (COG0558; EC 2.7.8.5): FF125_RS09930 (WP_138949627.1, 207 aa)
  a CDP-1,2-diacyl-sn-glycerol + sn-glycerol 3-phosphate = a 1,2-diacyl-sn-glycero-3-phospho-(1'-sn-glycero-3'-phosphate) + CMP + H(+)
- PgpB, Membrane-associated phospholipid phosphatase (COG0671; EC 3.1.3.27): FF125_RS20600 (WP_250629643.1, 189 aa)
  a 1,2-diacyl-sn-glycero-3-phospho-(1'-sn-glycero-3'-phosphate) + H2O = a 1,2-diacyl-sn-glycero-3-phospho-(1'-sn-glycerol) + phosphate
Not found in this genome: CdsA (COG0575), PgpA (COG1267)
